Disease: rhizomelic chondrodysplasia punctata type 5
Species: Mus musculus
Database: Rat Genome Database disease ontology annotations
Description: A rhizomelic chondrodysplasia punctata that has material basis in autosomal recessive inheritance of homozygous or compound heterozygous mutation in the PEX5 gene on chromosome 12p13.31.
Identifier: DOID:0110854
Synonyms: RCDP5
Parent terms: is a rhizomelic chondrodysplasia punctata
Evidence codes: ISO sequence orthology

Genes annotated directly (1):
- Pex5 (peroxisomal biogenesis factor 5): ISO from OMIM; ISO from ClinVar PMID:25741868
